Fatty acid biosynthesis - Amycolatopsis methanolica
KEGG pathway amq00061
Organism: Amycolatopsis methanolica (Prokaryotes > Bacteria > Actinomycetota > Amycolatopsis)
Derived from the reference map by orthology, which does not show that the pathway is active here.
Class: Metabolism > Lipid metabolism

[Fatty acid biosynthesis, initiation (module M00082, partly present)]
1) Acetyl-CoA <=> Malonyl-CoA. ATP + Acetyl-CoA + HCO3- <=> ADP + Orthophosphate + Malonyl-CoA (R00742, EC 6.4.1.2). Catalysed by acetyl-CoA/propionyl-CoA/long-chain acyl-CoA carboxylase, biotin carboxylase, biotin carboxyl carrier protein: AMETH_0868.
2) Malonyl-CoA => Malonyl-[acyl-carrier protein]. Malonyl-CoA + Acyl-carrier protein <=> CoA + Malonyl-[acyl-carrier protein] (R01626, EC 2.3.1.39). Catalysed by [acyl-carrier-protein] S-malonyltransferase: fabD (AMETH_5184).
3) From the substrate of step 1: Acetyl-CoA => Acetyl-[acyl-carrier protein]. Reaction R01624. No gene is listed for this step.
4) Acetyl-[acyl-carrier protein] + Malonyl-[acyl-carrier protein] => Acetoacetyl-[acp]. Acetyl-[acyl-carrier protein] + Malonyl-[acyl-carrier protein] <=> Acetoacetyl-[acp] + CO2 + Acyl-carrier protein (R04355, EC 2.3.1.179). Catalysed by 3-oxoacyl-[acyl-carrier-protein] synthase II: fabF (AMETH_5187).
Alternative to steps 3-4: Acetyl-CoA + Malonyl-[acyl-carrier protein] => Acetoacetyl-[acp]. Acetyl-CoA + Malonyl-[acyl-carrier protein] <=> Acetoacetyl-[acp] + CoA + CO2 (R10707, EC 2.3.1.180). Catalysed by 3-oxoacyl-[acyl-carrier-protein] synthase III: fabH (AMETH_5185), fabH (AMETH_0279).

[Further reactions]
Acetoacetyl-[acp] <=> (3R)-3-Hydroxybutanoyl-[acyl-carrier protein]. (3R)-3-Hydroxybutanoyl-[acyl-carrier protein] + NADP+ <=> Acetoacetyl-[acp] + NADPH + H+ (R04533, EC 1.1.1.100). Catalysed by 3-oxoacyl-[acyl-carrier protein] reductase: AMETH_1855, fabG (AMETH_4461), fabG (AMETH_4020), fabG (AMETH_6958), fabG (AMETH_1823), fabG3 (AMETH_4291), fabG (AMETH_0729).
Butyryl-[acp] + Malonyl-[acyl-carrier protein] => 3-Oxohexanoyl-[acp]. Butyryl-[acp] + Malonyl-[acyl-carrier protein] <=> 3-Oxohexanoyl-[acp] + CO2 + Acyl-carrier protein (R04952, EC 2.3.1.179). Catalysed by 3-oxoacyl-[acyl-carrier-protein] synthase II: fabF.
3-Oxohexanoyl-[acp] <=> (3R)-3-Hydroxyhexanoyl-[acyl-carrier protein]. (3R)-3-Hydroxyhexanoyl-[acyl-carrier protein] + NADP+ <=> 3-Oxohexanoyl-[acp] + NADPH + H+ (R04953, EC 1.1.1.100). Catalysed by 3-oxoacyl-[acyl-carrier protein] reductase: AMETH_1855, fabG, fabG3.
Hexanoyl-[acp] + Malonyl-[acyl-carrier protein] => 3-Oxooctanoyl-[acp]. Hexanoyl-[acp] + Malonyl-[acyl-carrier protein] <=> 3-Oxooctanoyl-[acp] + CO2 + Acyl-carrier protein (R04957, EC 2.3.1.179). Catalysed by 3-oxoacyl-[acyl-carrier-protein] synthase II: fabF.
3-Oxooctanoyl-[acp] <=> (3R)-3-Hydroxyoctanoyl-[acyl-carrier protein]. (3R)-3-Hydroxyoctanoyl-[acyl-carrier protein] + NADP+ <=> 3-Oxooctanoyl-[acp] + NADPH + H+ (R04536, EC 1.1.1.100). Catalysed by 3-oxoacyl-[acyl-carrier protein] reductase: AMETH_1855, fabG, fabG3.
Octanoyl-[acp] + Malonyl-[acyl-carrier protein] => 3-Oxodecanoyl-[acp]. Octanoyl-[acp] + Malonyl-[acyl-carrier protein] <=> 3-Oxodecanoyl-[acp] + CO2 + Acyl-carrier protein (R04960, EC 2.3.1.179). Catalysed by 3-oxoacyl-[acyl-carrier-protein] synthase II: fabF.
3-Oxodecanoyl-[acp] <=> (3R)-3-Hydroxydecanoyl-[acyl-carrier protein]. (3R)-3-Hydroxydecanoyl-[acyl-carrier protein] + NADP+ <=> 3-Oxodecanoyl-[acp] + NADPH (R04534, EC 1.1.1.100). Catalysed by 3-oxoacyl-[acyl-carrier protein] reductase: AMETH_1855, fabG, fabG3.
Decanoyl-[acp] + Malonyl-[acyl-carrier protein] => 3-Oxododecanoyl-[acp]. Decanoyl-[acp] + Malonyl-[acyl-carrier protein] <=> 3-Oxododecanoyl-[acp] + CO2 + Acyl-carrier protein (R04963, EC 2.3.1.179). Catalysed by 3-oxoacyl-[acyl-carrier-protein] synthase II: fabF.
3-Oxododecanoyl-[acp] <=> (3R)-3-Hydroxydodecanoyl-[acyl-carrier protein]. (3R)-3-Hydroxydodecanoyl-[acyl-carrier protein] + NADP+ <=> 3-Oxododecanoyl-[acp] + NADPH + H+ (R04964, EC 1.1.1.100). Catalysed by 3-oxoacyl-[acyl-carrier protein] reductase: AMETH_1855, fabG, fabG3.
Dodecanoyl-[acyl-carrier protein] + Malonyl-[acyl-carrier protein] => 3-Oxotetradecanoyl-[acp]. Dodecanoyl-[acyl-carrier protein] + Malonyl-[acyl-carrier protein] <=> 3-Oxotetradecanoyl-[acp] + CO2 + Acyl-carrier protein (R04726, EC 2.3.1.179). Catalysed by 3-oxoacyl-[acyl-carrier-protein] synthase II: fabF.
3-Oxotetradecanoyl-[acp] <=> (3R)-3-Hydroxytetradecanoyl-[acyl-carrier protein]. (3R)-3-Hydroxytetradecanoyl-[acyl-carrier protein] + NADP+ <=> 3-Oxotetradecanoyl-[acp] + NADPH + H+ (R04566, EC 1.1.1.100). Catalysed by 3-oxoacyl-[acyl-carrier protein] reductase: AMETH_1855, fabG, fabG3.
Tetradecanoyl-[acp] + Malonyl-[acyl-carrier protein] => 3-Oxohexadecanoyl-[acp]. Tetradecanoyl-[acp] + Malonyl-[acyl-carrier protein] <=> 3-Oxohexadecanoyl-[acp] + CO2 + Acyl-carrier protein (R04968, EC 2.3.1.179). Catalysed by 3-oxoacyl-[acyl-carrier-protein] synthase II: fabF.
3-Oxohexadecanoyl-[acp] <=> (3R)-3-Hydroxypalmitoyl-[acyl-carrier protein]. (3R)-3-Hydroxypalmitoyl-[acyl-carrier protein] + NADP+ <=> 3-Oxohexadecanoyl-[acp] + NADPH + H+ (R04543, EC 1.1.1.100). Catalysed by 3-oxoacyl-[acyl-carrier protein] reductase: AMETH_1855, fabG, fabG3.
Hexadecanoic acid => Palmitoyl-CoA. ATP + Hexadecanoic acid + CoA <=> AMP + Palmitoyl-CoA + Diphosphate (R01280, EC 6.2.1.3). Catalysed by long-chain-fatty-acid---CoA ligase: fadD (AMETH_0143), fadD (AMETH_0909), fadD (AMETH_4397), fadD (AMETH_0445), fadD (AMETH_4816), fadD (AMETH_4946), fadD (AMETH_6146), fadD (AMETH_2791), AMETH_6087.
Acyl-[acyl-carrier protein] + Malonyl-[acyl-carrier protein] => 3-Oxoacyl-[acyl-carrier protein]. Acyl-[acyl-carrier protein] + Malonyl-[acyl-carrier protein] <=> 3-Oxoacyl-[acyl-carrier protein] + CO2 + Acyl-carrier protein (R02768, EC 2.3.1.179). Catalysed by 3-oxoacyl-[acyl-carrier-protein] synthase II: fabF.
3-Oxoacyl-[acyl-carrier protein] <=> (3R)-3-Hydroxyacyl-[acyl-carrier protein]. (3R)-3-Hydroxyacyl-[acyl-carrier protein] + NADP+ <=> 3-Oxoacyl-[acyl-carrier protein] + NADPH + H+ (R02767, EC 1.1.1.100). Catalysed by 3-oxoacyl-[acyl-carrier protein] reductase: AMETH_1855, fabG, fabG3.
Hexadecanoyl-[acp] + Malonyl-[acyl-carrier protein] => 3-Oxostearoyl-[acp]. Hexadecanoyl-[acp] + Malonyl-[acyl-carrier protein] <=> 3-Oxostearoyl-[acp] + Acyl-carrier protein + CO2 (R07762, EC 2.3.1.179). Catalysed by 3-oxoacyl-[acyl-carrier-protein] synthase II: fabF.
3-Oxostearoyl-[acp] <=> (3R)-3-Hydroxyoctadecanoyl-[acyl-carrier protein]. 3-Oxostearoyl-[acp] + NADPH + H+ <=> (3R)-3-Hydroxyoctadecanoyl-[acyl-carrier protein] + NADP+ (R07763, EC 1.1.1.100). Catalysed by 3-oxoacyl-[acyl-carrier protein] reductase: AMETH_1855, fabG, fabG3.
Octadecanoyl-[acyl-carrier protein] => Oleoyl-[acyl-carrier protein]. Octadecanoyl-[acyl-carrier protein] + 2 Reduced ferredoxin + Oxygen + 2 H+ <=> Oleoyl-[acyl-carrier protein] + 2 Oxidized ferredoxin + 2 H2O (R03370, EC 1.14.19.2). Catalysed by acyl-[acyl-carrier protein] desaturase: AMETH_3909.
Hexadecanoyl-[acp] => Hexadecenoyl-[acyl-carrier protein]. Hexadecanoyl-[acp] + 2 Reduced ferredoxin + Oxygen + 2 H+ <=> Hexadecenoyl-[acyl-carrier protein] + 2 Oxidized ferredoxin + 2 H2O (R08161, EC 1.14.19.2). Catalysed by acyl-[acyl-carrier protein] desaturase: AMETH_3909.
Long-chain fatty acid => Long-chain acyl-CoA. ATP + Long-chain fatty acid + CoA <=> AMP + Diphosphate + Long-chain acyl-CoA (R00390, EC 6.2.1.3). Catalysed by long-chain-fatty-acid---CoA ligase: fadD, AMETH_6087.

[Other genes on the map]
acpP (AMETH_5186): acyl carrier protein [K02078]

[Modules complete in this genome]
beta-Oxidation, acyl-CoA synthesis (M00086)
